# Lus10011762.g targets (part 3 of 3)

Organism: Linum usitatissimum
Source: PlantRegMap
Method: promoter scan with the factor's binding motif, no further support

Genes with the motif in their promoter, continued:
Lus10029420.g, Lus10029424.g, Lus10029430.g, Lus10029433.g, Lus10029445.g, Lus10029449.g, Lus10029450.g, Lus10029464.g, Lus10029489.g, Lus10029497.g, Lus10029500.g, Lus10029505.g, Lus10029507.g, Lus10029508.g, Lus10029516.g, Lus10029522.g, Lus10029525.g, Lus10029536.g, Lus10029538.g, Lus10029542.g, Lus10029543.g, Lus10029549.g, Lus10029561.g, Lus10029574.g, Lus10029578.g,
Lus10029587.g, Lus10029588.g, Lus10029591.g, Lus10029618.g, Lus10029621.g, Lus10029625.g, Lus10029626.g, Lus10029637.g, Lus10029639.g, Lus10029640.g, Lus10029641.g, Lus10029658.g, Lus10029669.g, Lus10029683.g, Lus10029702.g, Lus10029709.g, Lus10029721.g, Lus10029737.g, Lus10029743.g, Lus10029761.g, Lus10029768.g, Lus10029772.g, Lus10029778.g, Lus10029792.g, Lus10029806.g,
Lus10029808.g, Lus10029812.g, Lus10029815.g, Lus10029816.g, Lus10029849.g, Lus10029851.g, Lus10029865.g, Lus10029867.g, Lus10029877.g, Lus10029878.g, Lus10029887.g, Lus10029897.g, Lus10029899.g, Lus10029915.g, Lus10029930.g, Lus10029933.g, Lus10029937.g, Lus10029944.g, Lus10029945.g, Lus10029948.g, Lus10029969.g, Lus10029972.g, Lus10029981.g, Lus10029988.g, Lus10029991.g,
Lus10029995.g, Lus10030027.g, Lus10030042.g, Lus10030044.g, Lus10030068.g, Lus10030082.g, Lus10030083.g, Lus10030086.g, Lus10030089.g, Lus10030090.g, Lus10030098.g, Lus10030100.g, Lus10030107.g, Lus10030115.g, Lus10030117.g, Lus10030129.g, Lus10030132.g, Lus10030155.g, Lus10030163.g, Lus10030164.g, Lus10030165.g, Lus10030170.g, Lus10030171.g, Lus10030183.g, Lus10030193.g,
Lus10030194.g, Lus10030195.g, Lus10030199.g, Lus10030207.g, Lus10030211.g, Lus10030214.g, Lus10030222.g, Lus10030229.g, Lus10030245.g, Lus10030281.g, Lus10030286.g, Lus10030292.g, Lus10030315.g, Lus10030322.g, Lus10030323.g, Lus10030326.g, Lus10030340.g, Lus10030343.g, Lus10030346.g, Lus10030349.g, Lus10030364.g, Lus10030376.g, Lus10030402.g, Lus10030403.g, Lus10030404.g,
Lus10030409.g, Lus10030412.g, Lus10030437.g, Lus10030443.g, Lus10030449.g, Lus10030452.g, Lus10030466.g, Lus10030469.g, Lus10030473.g, Lus10030484.g, Lus10030494.g, Lus10030497.g, Lus10030499.g, Lus10030500.g, Lus10030517.g, Lus10030518.g, Lus10030530.g, Lus10030539.g, Lus10030541.g, Lus10030546.g, Lus10030566.g, Lus10030568.g, Lus10030596.g, Lus10030598.g, Lus10030603.g,
Lus10030604.g, Lus10030609.g, Lus10030623.g, Lus10030645.g, Lus10030651.g, Lus10030686.g, Lus10030705.g, Lus10030730.g, Lus10030731.g, Lus10030732.g, Lus10030733.g, Lus10030740.g, Lus10030742.g, Lus10030748.g, Lus10030751.g, Lus10030763.g, Lus10030772.g, Lus10030773.g, Lus10030777.g, Lus10030780.g, Lus10030781.g, Lus10030789.g, Lus10030793.g, Lus10030801.g, Lus10030802.g,
Lus10030810.g, Lus10030821.g, Lus10030868.g, Lus10030879.g, Lus10030880.g, Lus10030890.g, Lus10030893.g, Lus10030901.g, Lus10030911.g, Lus10030915.g, Lus10030923.g, Lus10030926.g, Lus10030931.g, Lus10030941.g, Lus10030959.g, Lus10030962.g, Lus10030964.g, Lus10030965.g, Lus10030966.g, Lus10030969.g, Lus10030970.g, Lus10030982.g, Lus10031000.g, Lus10031004.g, Lus10031005.g,
Lus10031013.g, Lus10031047.g, Lus10031057.g, Lus10031059.g, Lus10031061.g, Lus10031067.g, Lus10031075.g, Lus10031079.g, Lus10031080.g, Lus10031081.g, Lus10031090.g, Lus10031091.g, Lus10031100.g, Lus10031119.g, Lus10031122.g, Lus10031130.g, Lus10031132.g, Lus10031133.g, Lus10031145.g, Lus10031151.g, Lus10031168.g, Lus10031200.g, Lus10031219.g, Lus10031230.g, Lus10031231.g,
Lus10031240.g, Lus10031247.g, Lus10031254.g, Lus10031255.g, Lus10031267.g, Lus10031269.g, Lus10031271.g, Lus10031281.g, Lus10031288.g, Lus10031292.g, Lus10031294.g, Lus10031295.g, Lus10031302.g, Lus10031306.g, Lus10031308.g, Lus10031312.g, Lus10031326.g, Lus10031329.g, Lus10031333.g, Lus10031340.g, Lus10031342.g, Lus10031347.g, Lus10031348.g, Lus10031350.g, Lus10031366.g,
Lus10031370.g, Lus10031371.g, Lus10031387.g, Lus10031390.g, Lus10031411.g, Lus10031415.g, Lus10031423.g, Lus10031443.g, Lus10031445.g, Lus10031450.g, Lus10031452.g, Lus10031457.g, Lus10031461.g, Lus10031467.g, Lus10031496.g, Lus10031505.g, Lus10031518.g, Lus10031520.g, Lus10031521.g, Lus10031529.g, Lus10031532.g, Lus10031535.g, Lus10031537.g, Lus10031549.g, Lus10031589.g,
Lus10031596.g, Lus10031619.g, Lus10031621.g, Lus10031629.g, Lus10031639.g, Lus10031666.g, Lus10031670.g, Lus10031672.g, Lus10031674.g, Lus10031675.g, Lus10031681.g, Lus10031682.g, Lus10031691.g, Lus10031697.g, Lus10031698.g, Lus10031711.g, Lus10031712.g, Lus10031713.g, Lus10031726.g, Lus10031734.g, Lus10031744.g, Lus10031760.g, Lus10031778.g, Lus10031783.g, Lus10031804.g,
Lus10031824.g, Lus10031826.g, Lus10031837.g, Lus10031838.g, Lus10031840.g, Lus10031850.g, Lus10031862.g, Lus10031865.g, Lus10031868.g, Lus10031872.g, Lus10031875.g, Lus10031878.g, Lus10031888.g, Lus10031900.g, Lus10031902.g, Lus10031927.g, Lus10031928.g, Lus10031929.g, Lus10031930.g, Lus10031931.g, Lus10031939.g, Lus10031958.g, Lus10031960.g, Lus10031977.g, Lus10031984.g,
Lus10031985.g, Lus10031986.g, Lus10031989.g, Lus10031992.g, Lus10032025.g, Lus10032048.g, Lus10032062.g, Lus10032063.g, Lus10032066.g, Lus10032075.g, Lus10032081.g, Lus10032085.g, Lus10032094.g, Lus10032112.g, Lus10032115.g, Lus10032122.g, Lus10032123.g, Lus10032130.g, Lus10032138.g, Lus10032140.g, Lus10032149.g, Lus10032150.g, Lus10032170.g, Lus10032189.g, Lus10032190.g,
Lus10032191.g, Lus10032206.g, Lus10032210.g, Lus10032216.g, Lus10032231.g, Lus10032243.g, Lus10032251.g, Lus10032262.g, Lus10032275.g, Lus10032277.g, Lus10032288.g, Lus10032293.g, Lus10032307.g, Lus10032312.g, Lus10032313.g, Lus10032317.g, Lus10032324.g, Lus10032330.g, Lus10032336.g, Lus10032341.g, Lus10032345.g, Lus10032358.g, Lus10032364.g, Lus10032372.g, Lus10032375.g,
Lus10032383.g, Lus10032391.g, Lus10032397.g, Lus10032401.g, Lus10032402.g, Lus10032410.g, Lus10032411.g, Lus10032420.g, Lus10032426.g, Lus10032433.g, Lus10032465.g, Lus10032492.g, Lus10032496.g, Lus10032498.g, Lus10032499.g, Lus10032504.g, Lus10032513.g, Lus10032545.g, Lus10032549.g, Lus10032568.g, Lus10032584.g, Lus10032594.g, Lus10032602.g, Lus10032613.g, Lus10032617.g,
Lus10032621.g, Lus10032657.g, Lus10032658.g, Lus10032663.g, Lus10032677.g, Lus10032687.g, Lus10032701.g, Lus10032706.g, Lus10032711.g, Lus10032746.g, Lus10032769.g, Lus10032780.g, Lus10032783.g, Lus10032798.g, Lus10032806.g, Lus10032808.g, Lus10032815.g, Lus10032817.g, Lus10032822.g, Lus10032829.g, Lus10032834.g, Lus10032836.g, Lus10032861.g, Lus10032884.g, Lus10032888.g,
Lus10032901.g, Lus10032903.g, Lus10032906.g, Lus10032914.g, Lus10032921.g, Lus10032926.g, Lus10032929.g, Lus10032934.g, Lus10032939.g, Lus10032958.g, Lus10032968.g, Lus10032975.g, Lus10032982.g, Lus10033010.g, Lus10033020.g, Lus10033022.g, Lus10033030.g, Lus10033032.g, Lus10033056.g, Lus10033066.g, Lus10033067.g, Lus10033082.g, Lus10033106.g, Lus10033111.g, Lus10033112.g,
Lus10033116.g, Lus10033118.g, Lus10033126.g, Lus10033129.g, Lus10033157.g, Lus10033158.g, Lus10033187.g, Lus10033192.g, Lus10033195.g, Lus10033198.g, Lus10033200.g, Lus10033206.g, Lus10033215.g, Lus10033217.g, Lus10033221.g, Lus10033222.g, Lus10033231.g, Lus10033232.g, Lus10033236.g, Lus10033260.g, Lus10033262.g, Lus10033268.g, Lus10033281.g, Lus10033287.g, Lus10033302.g,
Lus10033336.g, Lus10033339.g, Lus10033340.g, Lus10033343.g, Lus10033350.g, Lus10033351.g, Lus10033357.g, Lus10033365.g, Lus10033369.g, Lus10033377.g, Lus10033378.g, Lus10033379.g, Lus10033380.g, Lus10033389.g, Lus10033400.g, Lus10033411.g, Lus10033423.g, Lus10033433.g, Lus10033441.g, Lus10033447.g, Lus10033454.g, Lus10033460.g, Lus10033468.g, Lus10033493.g, Lus10033498.g,
Lus10033500.g, Lus10033504.g, Lus10033506.g, Lus10033511.g, Lus10033513.g, Lus10033520.g, Lus10033523.g, Lus10033529.g, Lus10033550.g, Lus10033563.g, Lus10033567.g, Lus10033576.g, Lus10033579.g, Lus10033609.g, Lus10033623.g, Lus10033629.g, Lus10033630.g, Lus10033633.g, Lus10033643.g, Lus10033645.g, Lus10033653.g, Lus10033665.g, Lus10033666.g, Lus10033667.g, Lus10033668.g,
Lus10033679.g, Lus10033681.g, Lus10033697.g, Lus10033702.g, Lus10033720.g, Lus10033723.g, Lus10033744.g, Lus10033748.g, Lus10033756.g, Lus10033769.g, Lus10033772.g, Lus10033776.g, Lus10033785.g, Lus10033786.g, Lus10033797.g, Lus10033798.g, Lus10033855.g, Lus10033860.g, Lus10033862.g, Lus10033866.g, Lus10033872.g, Lus10033885.g, Lus10033890.g, Lus10033904.g, Lus10033911.g,
Lus10033918.g, Lus10033920.g, Lus10033923.g, Lus10033926.g, Lus10033931.g, Lus10033933.g, Lus10033937.g, Lus10033954.g, Lus10033966.g, Lus10033971.g, Lus10033975.g, Lus10033984.g, Lus10033986.g, Lus10033989.g, Lus10033992.g, Lus10034001.g, Lus10034009.g, Lus10034019.g, Lus10034031.g, Lus10034037.g, Lus10034071.g, Lus10034077.g, Lus10034083.g, Lus10034093.g, Lus10034095.g,
Lus10034107.g, Lus10034110.g, Lus10034113.g, Lus10034116.g, Lus10034119.g, Lus10034132.g, Lus10034147.g, Lus10034170.g, Lus10034172.g, Lus10034201.g, Lus10034225.g, Lus10034235.g, Lus10034260.g, Lus10034265.g, Lus10034266.g, Lus10034276.g, Lus10034287.g, Lus10034296.g, Lus10034309.g, Lus10034312.g, Lus10034315.g, Lus10034319.g, Lus10034329.g, Lus10034332.g, Lus10034349.g,
Lus10034352.g, Lus10034373.g, Lus10034374.g, Lus10034385.g, Lus10034387.g, Lus10034391.g, Lus10034396.g, Lus10034398.g, Lus10034399.g, Lus10034405.g, Lus10034417.g, Lus10034429.g, Lus10034435.g, Lus10034449.g, Lus10034456.g, Lus10034463.g, Lus10034476.g, Lus10034483.g, Lus10034485.g, Lus10034496.g, Lus10034503.g, Lus10034510.g, Lus10034513.g, Lus10034550.g, Lus10034553.g,
Lus10034555.g, Lus10034559.g, Lus10034568.g, Lus10034586.g, Lus10034592.g, Lus10034609.g, Lus10034633.g, Lus10034642.g, Lus10034643.g, Lus10034649.g, Lus10034650.g, Lus10034656.g, Lus10034678.g, Lus10034700.g, Lus10034710.g, Lus10034713.g, Lus10034717.g, Lus10034724.g, Lus10034745.g, Lus10034746.g, Lus10034747.g, Lus10034748.g, Lus10034757.g, Lus10034760.g, Lus10034763.g,
Lus10034769.g, Lus10034770.g, Lus10034782.g, Lus10034806.g, Lus10034830.g, Lus10034840.g, Lus10034842.g, Lus10034850.g, Lus10034857.g, Lus10034860.g, Lus10034861.g, Lus10034862.g, Lus10034901.g, Lus10034906.g, Lus10034916.g, Lus10034936.g, Lus10034938.g, Lus10034939.g, Lus10034947.g, Lus10034954.g, Lus10034960.g, Lus10034966.g, Lus10034974.g, Lus10034975.g, Lus10034980.g,
Lus10035002.g, Lus10035013.g, Lus10035054.g, Lus10035059.g, Lus10035064.g, Lus10035067.g, Lus10035072.g, Lus10035073.g, Lus10035074.g, Lus10035076.g, Lus10035091.g, Lus10035092.g, Lus10035094.g, Lus10035101.g, Lus10035111.g, Lus10035126.g, Lus10035144.g, Lus10035145.g, Lus10035148.g, Lus10035150.g, Lus10035154.g, Lus10035162.g, Lus10035180.g, Lus10035195.g, Lus10035197.g,
Lus10035201.g, Lus10035205.g, Lus10035207.g, Lus10035213.g, Lus10035224.g, Lus10035239.g, Lus10035242.g, Lus10035249.g, Lus10035251.g, Lus10035259.g, Lus10035272.g, Lus10035273.g, Lus10035275.g, Lus10035284.g, Lus10035306.g, Lus10035311.g, Lus10035317.g, Lus10035319.g, Lus10035323.g, Lus10035329.g, Lus10035333.g, Lus10035337.g, Lus10035352.g, Lus10035353.g, Lus10035356.g,
Lus10035363.g, Lus10035366.g, Lus10035369.g, Lus10035372.g, Lus10035377.g, Lus10035379.g, Lus10035398.g, Lus10035402.g, Lus10035411.g, Lus10035413.g, Lus10035434.g, Lus10035441.g, Lus10035443.g, Lus10035451.g, Lus10035457.g, Lus10035477.g, Lus10035484.g, Lus10035485.g, Lus10035486.g, Lus10035498.g, Lus10035502.g, Lus10035504.g, Lus10035513.g, Lus10035520.g, Lus10035525.g,
Lus10035526.g, Lus10035537.g, Lus10035549.g, Lus10035550.g, Lus10035551.g, Lus10035552.g, Lus10035553.g, Lus10035570.g, Lus10035578.g, Lus10035588.g, Lus10035603.g, Lus10035607.g, Lus10035609.g, Lus10035615.g, Lus10035620.g, Lus10035633.g, Lus10035634.g, Lus10035646.g, Lus10035647.g, Lus10035648.g, Lus10035652.g, Lus10035662.g, Lus10035668.g, Lus10035671.g, Lus10035673.g,
Lus10035674.g, Lus10035675.g, Lus10035681.g, Lus10035685.g, Lus10035687.g, Lus10035703.g, Lus10035704.g, Lus10035709.g, Lus10035710.g, Lus10035715.g, Lus10035726.g, Lus10035731.g, Lus10035738.g, Lus10035749.g, Lus10035750.g, Lus10035757.g, Lus10035760.g, Lus10035764.g, Lus10035765.g, Lus10035774.g, Lus10035779.g, Lus10035783.g, Lus10035784.g, Lus10035799.g, Lus10035804.g,
Lus10035808.g, Lus10035844.g, Lus10035853.g, Lus10035861.g, Lus10035865.g, Lus10035868.g, Lus10035870.g, Lus10035879.g, Lus10035888.g, Lus10035893.g, Lus10035896.g, Lus10035897.g, Lus10035909.g, Lus10035910.g, Lus10035915.g, Lus10035922.g, Lus10035925.g, Lus10035929.g, Lus10035955.g, Lus10035975.g, Lus10035976.g, Lus10035996.g, Lus10035998.g, Lus10036003.g, Lus10036014.g,
Lus10036024.g, Lus10036036.g, Lus10036051.g, Lus10036058.g, Lus10036060.g, Lus10036067.g, Lus10036089.g, Lus10036095.g, Lus10036105.g, Lus10036109.g, Lus10036116.g, Lus10036154.g, Lus10036163.g, Lus10036174.g, Lus10036178.g, Lus10036190.g, Lus10036194.g, Lus10036207.g, Lus10036215.g, Lus10036225.g, Lus10036235.g, Lus10036236.g, Lus10036239.g, Lus10036242.g, Lus10036247.g,
Lus10036248.g, Lus10036253.g, Lus10036261.g, Lus10036275.g, Lus10036295.g, Lus10036296.g, Lus10036301.g, Lus10036315.g, Lus10036329.g, Lus10036331.g, Lus10036348.g, Lus10036356.g, Lus10036359.g, Lus10036367.g, Lus10036374.g, Lus10036384.g, Lus10036393.g, Lus10036399.g, Lus10036404.g, Lus10036410.g, Lus10036430.g, Lus10036448.g, Lus10036457.g, Lus10036462.g, Lus10036469.g,
Lus10036472.g, Lus10036476.g, Lus10036484.g, Lus10036485.g, Lus10036492.g, Lus10036493.g, Lus10036494.g, Lus10036496.g, Lus10036497.g, Lus10036507.g, Lus10036511.g, Lus10036522.g, Lus10036533.g, Lus10036538.g, Lus10036544.g, Lus10036553.g, Lus10036556.g, Lus10036557.g, Lus10036559.g, Lus10036578.g, Lus10036584.g, Lus10036587.g, Lus10036591.g, Lus10036605.g, Lus10036641.g,
Lus10036657.g, Lus10036662.g, Lus10036665.g, Lus10036674.g, Lus10036675.g, Lus10036684.g, Lus10036709.g, Lus10036728.g, Lus10036729.g, Lus10036731.g, Lus10036759.g, Lus10036766.g, Lus10036767.g, Lus10036775.g, Lus10036788.g, Lus10036796.g, Lus10036797.g, Lus10036800.g, Lus10036856.g, Lus10036863.g, Lus10036865.g, Lus10036881.g, Lus10036882.g, Lus10036890.g, Lus10036895.g,
Lus10036913.g, Lus10036920.g, Lus10036936.g, Lus10036948.g, Lus10036949.g, Lus10036953.g, Lus10036970.g, Lus10036989.g, Lus10036992.g, Lus10037007.g, Lus10037009.g, Lus10037017.g, Lus10037022.g, Lus10037047.g, Lus10037085.g, Lus10037091.g, Lus10037093.g, Lus10037103.g, Lus10037107.g, Lus10037131.g, Lus10037134.g, Lus10037135.g, Lus10037141.g, Lus10037145.g, Lus10037149.g,
Lus10037153.g, Lus10037163.g, Lus10037175.g, Lus10037182.g, Lus10037188.g, Lus10037190.g, Lus10037202.g, Lus10037217.g, Lus10037218.g, Lus10037229.g, Lus10037231.g, Lus10037247.g, Lus10037255.g, Lus10037256.g, Lus10037259.g, Lus10037273.g, Lus10037276.g, Lus10037284.g, Lus10037292.g, Lus10037303.g, Lus10037315.g, Lus10037328.g, Lus10037334.g, Lus10037336.g, Lus10037344.g,
Lus10037358.g, Lus10037361.g, Lus10037374.g, Lus10037376.g, Lus10037385.g, Lus10037410.g, Lus10037412.g, Lus10037421.g, Lus10037428.g, Lus10037430.g, Lus10037431.g, Lus10037433.g, Lus10037441.g, Lus10037443.g, Lus10037448.g, Lus10037449.g, Lus10037454.g, Lus10037463.g, Lus10037468.g, Lus10037470.g, Lus10037480.g, Lus10037484.g, Lus10037489.g, Lus10037491.g, Lus10037493.g,
Lus10037536.g, Lus10037540.g, Lus10037550.g, Lus10037553.g, Lus10037558.g, Lus10037569.g, Lus10037572.g, Lus10037584.g, Lus10037585.g, Lus10037588.g, Lus10037598.g, Lus10037638.g, Lus10037643.g, Lus10037649.g, Lus10037653.g, Lus10037665.g, Lus10037669.g, Lus10037670.g, Lus10037673.g, Lus10037685.g, Lus10037688.g, Lus10037694.g, Lus10037708.g, Lus10037752.g, Lus10037755.g,
Lus10037767.g, Lus10037771.g, Lus10037779.g, Lus10037783.g, Lus10037784.g, Lus10037786.g, Lus10037816.g, Lus10037829.g, Lus10037830.g, Lus10037836.g, Lus10037838.g, Lus10037848.g, Lus10037860.g, Lus10037862.g, Lus10037865.g, Lus10037888.g, Lus10037890.g, Lus10037892.g, Lus10037893.g, Lus10037901.g, Lus10037907.g, Lus10037926.g, Lus10037932.g, Lus10037935.g, Lus10037956.g,
Lus10037960.g, Lus10037965.g, Lus10037966.g, Lus10037969.g, Lus10037977.g, Lus10037983.g, Lus10037984.g, Lus10037990.g, Lus10037994.g, Lus10037997.g, Lus10038000.g, Lus10038011.g, Lus10038014.g, Lus10038028.g, Lus10038037.g, Lus10038043.g, Lus10038053.g, Lus10038055.g, Lus10038063.g, Lus10038083.g, Lus10038087.g, Lus10038116.g, Lus10038118.g, Lus10038128.g, Lus10038135.g,
Lus10038136.g, Lus10038150.g, Lus10038151.g, Lus10038159.g, Lus10038179.g, Lus10038199.g, Lus10038206.g, Lus10038215.g, Lus10038231.g, Lus10038232.g, Lus10038246.g, Lus10038255.g, Lus10038256.g, Lus10038260.g, Lus10038267.g, Lus10038268.g, Lus10038277.g, Lus10038285.g, Lus10038286.g, Lus10038299.g, Lus10038300.g, Lus10038322.g, Lus10038328.g, Lus10038360.g, Lus10038365.g,
Lus10038375.g, Lus10038378.g, Lus10038379.g, Lus10038381.g, Lus10038388.g, Lus10038389.g, Lus10038401.g, Lus10038402.g, Lus10038406.g, Lus10038429.g, Lus10038438.g, Lus10038443.g, Lus10038446.g, Lus10038459.g, Lus10038474.g, Lus10038475.g, Lus10038483.g, Lus10038488.g, Lus10038496.g, Lus10038497.g, Lus10038498.g, Lus10038524.g, Lus10038526.g, Lus10038528.g, Lus10038536.g,
Lus10038537.g, Lus10038538.g, Lus10038590.g, Lus10038599.g, Lus10038602.g, Lus10038611.g, Lus10038617.g, Lus10038633.g, Lus10038654.g, Lus10038660.g, Lus10038665.g, Lus10038667.g, Lus10038668.g, Lus10038679.g, Lus10038689.g, Lus10038691.g, Lus10038693.g, Lus10038696.g, Lus10038700.g, Lus10038701.g, Lus10038709.g, Lus10038713.g, Lus10038718.g, Lus10038721.g, Lus10038726.g,
Lus10038731.g, Lus10038737.g, Lus10038738.g, Lus10038739.g, Lus10038746.g, Lus10038754.g, Lus10038758.g, Lus10038768.g, Lus10038781.g, Lus10038783.g, Lus10038785.g, Lus10038791.g, Lus10038794.g, Lus10038802.g, Lus10038804.g, Lus10038805.g, Lus10038812.g, Lus10038836.g, Lus10038848.g, Lus10038849.g, Lus10038854.g, Lus10038867.g, Lus10038881.g, Lus10038882.g, Lus10038886.g,
Lus10038887.g, Lus10038895.g, Lus10038909.g, Lus10038911.g, Lus10038914.g, Lus10038915.g, Lus10038919.g, Lus10038924.g, Lus10038930.g, Lus10038934.g, Lus10038953.g, Lus10038954.g, Lus10038966.g, Lus10038977.g, Lus10038980.g, Lus10038985.g, Lus10038988.g, Lus10038994.g, Lus10039003.g, Lus10039006.g, Lus10039024.g, Lus10039027.g, Lus10039029.g, Lus10039030.g, Lus10039038.g,
Lus10039042.g, Lus10039047.g, Lus10039058.g, Lus10039059.g, Lus10039076.g, Lus10039094.g, Lus10039103.g, Lus10039112.g, Lus10039119.g, Lus10039120.g, Lus10039127.g, Lus10039131.g, Lus10039132.g, Lus10039134.g, Lus10039135.g, Lus10039139.g, Lus10039152.g, Lus10039160.g, Lus10039170.g, Lus10039174.g, Lus10039186.g, Lus10039189.g, Lus10039200.g, Lus10039224.g, Lus10039234.g,
Lus10039235.g, Lus10039253.g, Lus10039255.g, Lus10039270.g, Lus10039274.g, Lus10039278.g, Lus10039288.g, Lus10039291.g, Lus10039300.g, Lus10039302.g, Lus10039305.g, Lus10039321.g, Lus10039334.g, Lus10039338.g, Lus10039345.g, Lus10039346.g, Lus10039350.g, Lus10039365.g, Lus10039376.g, Lus10039386.g, Lus10039401.g, Lus10039404.g, Lus10039412.g, Lus10039420.g, Lus10039438.g,
Lus10039464.g, Lus10039467.g, Lus10039471.g, Lus10039474.g, Lus10039475.g, Lus10039476.g, Lus10039493.g, Lus10039513.g, Lus10039524.g, Lus10039527.g, Lus10039544.g, Lus10039546.g, Lus10039555.g, Lus10039569.g, Lus10039587.g, Lus10039599.g, Lus10039608.g, Lus10039618.g, Lus10039620.g, Lus10039621.g, Lus10039625.g, Lus10039630.g, Lus10039631.g, Lus10039635.g, Lus10039644.g,
Lus10039645.g, Lus10039649.g, Lus10039658.g, Lus10039675.g, Lus10039683.g, Lus10039689.g, Lus10039695.g, Lus10039698.g, Lus10039700.g, Lus10039701.g, Lus10039713.g, Lus10039717.g, Lus10039727.g, Lus10039731.g, Lus10039738.g, Lus10039757.g, Lus10039764.g, Lus10039781.g, Lus10039791.g, Lus10039804.g, Lus10039815.g, Lus10039816.g, Lus10039817.g, Lus10039818.g, Lus10039821.g,
Lus10039835.g, Lus10039836.g, Lus10039840.g, Lus10039851.g, Lus10039854.g, Lus10039857.g, Lus10039870.g, Lus10039873.g, Lus10039875.g, Lus10039879.g, Lus10039881.g, Lus10039882.g, Lus10039883.g, Lus10039910.g, Lus10039919.g, Lus10039922.g, Lus10039932.g, Lus10039954.g, Lus10039955.g, Lus10039966.g, Lus10039985.g, Lus10039989.g, Lus10039996.g, Lus10040007.g, Lus10040011.g,
Lus10040015.g, Lus10040017.g, Lus10040018.g, Lus10040028.g, Lus10040033.g, Lus10040038.g, Lus10040040.g, Lus10040059.g, Lus10040065.g, Lus10040067.g, Lus10040071.g, Lus10040077.g, Lus10040081.g, Lus10040084.g, Lus10040085.g, Lus10040118.g, Lus10040129.g, Lus10040134.g, Lus10040141.g, Lus10040146.g, Lus10040147.g, Lus10040152.g, Lus10040167.g, Lus10040177.g, Lus10040179.g,
Lus10040197.g, Lus10040201.g, Lus10040202.g, Lus10040210.g, Lus10040217.g, Lus10040224.g, Lus10040232.g, Lus10040234.g, Lus10040238.g, Lus10040271.g, Lus10040293.g, Lus10040294.g, Lus10040307.g, Lus10040310.g, Lus10040336.g, Lus10040339.g, Lus10040349.g, Lus10040351.g, Lus10040353.g, Lus10040357.g, Lus10040391.g, Lus10040395.g, Lus10040401.g, Lus10040415.g, Lus10040417.g,
Lus10040418.g, Lus10040447.g, Lus10040453.g, Lus10040467.g, Lus10040475.g, Lus10040477.g, Lus10040494.g, Lus10040498.g, Lus10040557.g, Lus10040565.g, Lus10040566.g, Lus10040608.g, Lus10040616.g, Lus10040618.g, Lus10040629.g, Lus10040641.g, Lus10040644.g, Lus10040663.g, Lus10040667.g, Lus10040673.g, Lus10040684.g, Lus10040687.g, Lus10040719.g, Lus10040724.g, Lus10040747.g,
Lus10040753.g, Lus10040781.g, Lus10040802.g, Lus10040825.g, Lus10040832.g, Lus10040836.g, Lus10040847.g, Lus10040849.g, Lus10040852.g, Lus10040858.g, Lus10040870.g, Lus10040872.g, Lus10040876.g, Lus10040890.g, Lus10040899.g, Lus10040900.g, Lus10040902.g, Lus10040913.g, Lus10040919.g, Lus10040950.g, Lus10040960.g, Lus10040978.g, Lus10040986.g, Lus10041005.g, Lus10041007.g,
Lus10041008.g, Lus10041009.g, Lus10041031.g, Lus10041046.g, Lus10041047.g, Lus10041048.g, Lus10041049.g, Lus10041052.g, Lus10041079.g, Lus10041139.g, Lus10041142.g, Lus10041166.g, Lus10041174.g, Lus10041186.g, Lus10041206.g, Lus10041210.g, Lus10041220.g, Lus10041224.g, Lus10041234.g, Lus10041236.g, Lus10041238.g, Lus10041239.g, Lus10041246.g, Lus10041251.g, Lus10041254.g,
Lus10041258.g, Lus10041267.g, Lus10041270.g, Lus10041277.g, Lus10041278.g, Lus10041279.g, Lus10041291.g, Lus10041300.g, Lus10041305.g, Lus10041307.g, Lus10041332.g, Lus10041343.g, Lus10041345.g, Lus10041369.g, Lus10041370.g, Lus10041371.g, Lus10041372.g, Lus10041400.g, Lus10041407.g, Lus10041419.g, Lus10041440.g, Lus10041443.g, Lus10041452.g, Lus10041460.g, Lus10041475.g,
Lus10041478.g, Lus10041482.g, Lus10041487.g, Lus10041488.g, Lus10041493.g, Lus10041499.g, Lus10041501.g, Lus10041507.g, Lus10041518.g, Lus10041521.g, Lus10041522.g, Lus10041528.g, Lus10041529.g, Lus10041547.g, Lus10041562.g, Lus10041565.g, Lus10041566.g, Lus10041585.g, Lus10041590.g, Lus10041591.g, Lus10041592.g, Lus10041594.g, Lus10041607.g, Lus10041614.g, Lus10041617.g,
Lus10041624.g, Lus10041635.g, Lus10041649.g, Lus10041655.g, Lus10041658.g, Lus10041659.g, Lus10041660.g, Lus10041674.g, Lus10041701.g, Lus10041702.g, Lus10041703.g, Lus10041721.g, Lus10041723.g, Lus10041742.g, Lus10041745.g, Lus10041764.g, Lus10041781.g, Lus10041782.g, Lus10041795.g, Lus10041804.g, Lus10041805.g, Lus10041815.g, Lus10041829.g, Lus10041852.g, Lus10041854.g,
Lus10041859.g, Lus10041862.g, Lus10041873.g, Lus10041882.g, Lus10041883.g, Lus10041899.g, Lus10041904.g, Lus10041906.g, Lus10041915.g, Lus10041916.g, Lus10041918.g, Lus10041924.g, Lus10041929.g, Lus10041930.g, Lus10041933.g, Lus10041936.g, Lus10041946.g, Lus10041951.g, Lus10041953.g, Lus10041958.g, Lus10041962.g, Lus10041968.g, Lus10041970.g, Lus10041981.g, Lus10041985.g,
Lus10041986.g, Lus10041988.g, Lus10041989.g, Lus10041992.g, Lus10042003.g, Lus10042009.g, Lus10042020.g, Lus10042032.g, Lus10042039.g, Lus10042058.g, Lus10042066.g, Lus10042068.g, Lus10042082.g, Lus10042093.g, Lus10042099.g, Lus10042105.g, Lus10042111.g, Lus10042115.g, Lus10042116.g, Lus10042123.g, Lus10042141.g, Lus10042142.g, Lus10042144.g, Lus10042155.g, Lus10042162.g,
Lus10042169.g, Lus10042170.g, Lus10042179.g, Lus10042180.g, Lus10042182.g, Lus10042183.g, Lus10042206.g, Lus10042213.g, Lus10042225.g, Lus10042241.g, Lus10042243.g, Lus10042245.g, Lus10042250.g, Lus10042258.g, Lus10042287.g, Lus10042295.g, Lus10042310.g, Lus10042318.g, Lus10042343.g, Lus10042350.g, Lus10042354.g, Lus10042357.g, Lus10042365.g, Lus10042371.g, Lus10042374.g,
Lus10042379.g, Lus10042381.g, Lus10042412.g, Lus10042422.g, Lus10042425.g, Lus10042429.g, Lus10042430.g, Lus10042436.g, Lus10042440.g, Lus10042442.g, Lus10042446.g, Lus10042456.g, Lus10042457.g, Lus10042476.g, Lus10042477.g, Lus10042478.g, Lus10042481.g, Lus10042483.g, Lus10042485.g, Lus10042500.g, Lus10042502.g, Lus10042511.g, Lus10042523.g, Lus10042526.g, Lus10042535.g,
Lus10042544.g, Lus10042556.g, Lus10042560.g, Lus10042572.g, Lus10042573.g, Lus10042615.g, Lus10042616.g, Lus10042622.g, Lus10042626.g, Lus10042647.g, Lus10042648.g, Lus10042650.g, Lus10042652.g, Lus10042661.g, Lus10042665.g, Lus10042685.g, Lus10042688.g, Lus10042693.g, Lus10042703.g, Lus10042713.g, Lus10042722.g, Lus10042725.g, Lus10042732.g, Lus10042750.g, Lus10042754.g,
Lus10042768.g, Lus10042788.g, Lus10042789.g, Lus10042795.g, Lus10042800.g, Lus10042806.g, Lus10042817.g, Lus10042830.g, Lus10042836.g, Lus10042839.g, Lus10042853.g, Lus10042857.g, Lus10042879.g, Lus10042901.g, Lus10042907.g, Lus10042910.g, Lus10042916.g, Lus10042923.g, Lus10042926.g, Lus10042927.g, Lus10042947.g, Lus10042949.g, Lus10042954.g, Lus10042962.g, Lus10042990.g,
Lus10042993.g, Lus10043002.g, Lus10043011.g, Lus10043027.g, Lus10043035.g, Lus10043037.g, Lus10043046.g, Lus10043047.g, Lus10043057.g, Lus10043065.g, Lus10043067.g, Lus10043080.g, Lus10043094.g, Lus10043107.g, Lus10043119.g, Lus10043121.g, Lus10043129.g, Lus10043136.g, Lus10043155.g, Lus10043160.g, Lus10043174.g, Lus10043176.g, Lus10043189.g, Lus10043190.g, Lus10043195.g,
Lus10043205.g, Lus10043230.g, Lus10043231.g, Lus10043238.g, Lus10043264.g, Lus10043269.g, Lus10043270.g, Lus10043279.g, Lus10043307.g, Lus10043314.g, Lus10043329.g, Lus10043343.g, Lus10043354.g, Lus10043371.g, Lus10043377.g, Lus10043378.g, Lus10043380.g, Lus10043382.g, Lus10043383.g, Lus10043400.g, Lus10043405.g, Lus10043414.g, Lus10043438.g, Lus10043440.g, Lus10043452.g,
Lus10043464.g, Lus10043468.g, Lus10043471.g, Lus10043476.g, Lus10043479.g, Lus10043481.g
